L-isoleucine biosynthesis in Modestobacter italicus

Class: Amino-acid biosynthesis. Proteins placed by automatic annotation (unreviewed entries).

Sub-pathway: 2-oxobutanoate from L-threonine
Step 1 of 1: threonine ammonia-lyase (EC 4.3.1.19). Genes: MODMU_0988 (I4ESS5), ilvA (MODMU_5312, I4F4X3)
  L-threonine = 2-oxobutanoate + NH4(+) [RHEA:22108]

Sub-pathway: 2-oxobutanoate from pyruvate
Step 1 of 3: (R)-citramalate synthase (EC 2.3.3.21). Genes: leuA (MODMU_4472, I4F2J2)
  pyruvate + acetyl-CoA + H2O = (3R)-citramalate + CoA + H(+) [RHEA:19045]

Sub-pathway: L-isoleucine from 2-oxobutanoate
Step 1 of 4: acetolactate synthase (EC 2.2.1.6). Genes: ilvH (MODMU_4479, I4F2J9), ilvI (MODMU_4480, I4F2K0)
  2 pyruvate + H(+) = (2S)-2-acetolactate + CO2 [RHEA:25249]
Step 2 of 4: ketol-acid reductoisomerase (NADP(+)) (EC 1.1.1.86); ketol-acid reductoisomerase [NAD(P)(+)] (EC 1.1.1.383). Genes: ilvC (MODMU_4478, I4F2J8)
  (2R)-2,3-dihydroxy-3-methylbutanoate + NADP(+) = (2S)-2-acetolactate + NADPH + H(+) [RHEA:22068]
  (2R,3R)-2,3-dihydroxy-3-methylpentanoate + NADP(+) = (S)-2-ethyl-2-hydroxy-3-oxobutanoate + NADPH + H(+) [RHEA:13493]
Step 3 of 4: dihydroxy-acid dehydratase (EC 4.2.1.9). Genes: ilvD (MODMU_4483, I4F2K3)
  (2R)-2,3-dihydroxy-3-methylbutanoate = 3-methyl-2-oxobutanoate + H2O [RHEA:24809]
  (2R,3R)-2,3-dihydroxy-3-methylpentanoate = (S)-3-methyl-2-oxopentanoate + H2O [RHEA:27694]
Step 4 of 4: branched-chain-amino-acid transaminase (EC 2.6.1.42). Genes: ilvE (MODMU_4366, I4F287)
  L-isoleucine + 2-oxoglutarate = (S)-3-methyl-2-oxopentanoate + L-glutamate [RHEA:24801]
  L-leucine + 2-oxoglutarate = 4-methyl-2-oxopentanoate + L-glutamate [RHEA:18321]
  L-valine + 2-oxoglutarate = 3-methyl-2-oxobutanoate + L-glutamate [RHEA:24813]
